Tetrahydrofolate interconversion in Qipengyuania gaetbuli

Class: One-carbon metabolism. Proteins placed by automatic annotation (unreviewed entries).

Member: glycine hydroxymethyltransferase (EC 2.1.2.1); D-alanine 2-hydroxymethyltransferase (EC 2.1.2.7). Genes: glyA (GRI42_04800, A0A844XXP7)
  (6R)-5,10-methylene-5,6,7,8-tetrahydrofolate + glycine + H2O = (6S)-5,6,7,8-tetrahydrofolate + L-serine [RHEA:15481]
  (6R)-5,10-methylene-5,6,7,8-tetrahydrofolate + D-alanine + H2O = 2-methylserine + (6S)-5,6,7,8-tetrahydrofolate [RHEA:10064]
Member: methylenetetrahydrofolate reductase (NADH) (EC 1.5.1.54); methylenetetrahydrofolate reductase [NAD(P)H] (EC 1.5.1.20). Genes: metF (GRI42_09260, A0A844Y1S0)
  (6S)-5-methyl-5,6,7,8-tetrahydrofolate + NAD(+) = (6R)-5,10-methylene-5,6,7,8-tetrahydrofolate + NADH + H(+) [RHEA:19821]
Member: methylenetetrahydrofolate dehydrogenase (NADP(+)) (EC 1.5.1.5); methenyltetrahydrofolate cyclohydrolase (EC 3.5.4.9). Genes: folD (GRI42_10330, A0A844Y3N7)
  (6R)-5,10-methylene-5,6,7,8-tetrahydrofolate + NADP(+) = (6R)-5,10-methenyltetrahydrofolate + NADPH [RHEA:22812]
  (6R)-5,10-methenyltetrahydrofolate + H2O = (6R)-10-formyltetrahydrofolate + H(+) [RHEA:23700]
